A KEGG organism pathway
Organism: Bombus impatiens (common eastern bumble bee) (Eukaryotes > Animals > Insects > Hymenoptera)
The steps and any description are KEGG's general ones. This genome's genes are matched to them by orthology.

## Interactions and regulation (reference wiring, genes placed by orthology)
* Key: -> activation, -| inhibition, => induced expression, =| repressed expression, --- binding, -+- dissociation, ..> indirect effect, -/- lost interaction, ... state change.
* 100746962 [CSNK1E] phosphorylates per
* per -> the complex of 100746962 [CSNK1E] + per
* the complex of 100746962 [CSNK1E] + per ... the complex of 100746962 [CSNK1E] + per
* the complex of 100746962 [CSNK1E] + per ... the complex of 100746962 [CSNK1E] + per
* the complex of 100746962 [CSNK1E] + per -| the complex of 100747319 [ARNTL] + Clk
* the complex of 100747319 [ARNTL] + Clk => per; cwo; 100740440 [VRI]; Pdp1
* Pdp1 => Clk; 100747319 [ARNTL]
* 100740440 [VRI] =| Clk; 100747319 [ARNTL]
* the complex of 100744873 [LSM12] + 100740024 [ATXN2] + tyf -> per (indirect effect)

## Genes
* 100746962: casein kinase I isoform X1 [K08960; EC 2.7.11.1]
* per (100746994): period circadian protein isoform X4 [K02633]
* 100744873: protein LSM12 homolog [K23643]
* 100740024: ataxin-2-like protein isoform X1 [K23625]
* tyf (100744229): probable serine/threonine-protein kinase DDB_G0282963 isoform X1 [K23644]
* Clk (100747861): circadian locomoter output cycles protein kaput isoform X1 [K02223; EC 2.3.1.48]
* 100747319: protein cycle [K02296]
* cwo (100743562): transcription factor cwo isoform X1 [K27237]
* 100740440: actin cytoskeleton-regulatory complex protein PAN1 isoform X2 [K12114]
* Pdp1 (100749574): thyrotroph embryonic factor isoform X7 [K09057]
* 100747625: glycogen synthase kinase-3 beta isoform X5 [K03083; EC 2.7.11.26]

This pathway is Circadian rhythm - fly - Bombus impatiens (common eastern bumble bee).
KEGG pathway bim04711
Class: Organismal Systems > Environmental adaptation
